Glycine biosynthesis in Nocardioides terrae

Class: Amino-acid biosynthesis. Proteins placed by automatic annotation (unreviewed entries).

Sub-pathway: glycine from L-serine
Step 1 of 1: glycine hydroxymethyltransferase (EC 2.1.2.1). Genes: glyA (SAMN04487968_107164, A0A1I1K496)
  (6R)-5,10-methylene-5,6,7,8-tetrahydrofolate + glycine + H2O = (6S)-5,6,7,8-tetrahydrofolate + L-serine [RHEA:15481]
